Chlorella Ohadii GEM (fayazsoleymani/c_ohadii_GEM): 4-hydroxy-2(1H)-quinolone biosynthesis
Organism: Chlorella ohadii
3 reactions and 2 genes.
The model file names no subsystems; reactions are grouped by the subsystem or pathway that their identifiers have in BiGG, VMH, KEGG or MetaCyc, so a group may be only a fragment of its pathway.

- chorismate + L-glutamine => anthranilate + H+ + pyruvate + L-glutamate in the cytoplasm. anthranilate synthase, encoded by KAI7841008.1.
- H+ + anthranilate + pyruvate + L-glutamate => chorismate + L-glutamine in the chloroplast. anthranilate synthase_chloroplast, encoded by KAI7843038.1.
- chorismate [cytoplasm] + L-glutamine [cytoplasm] => pmet_ANTHRANSYN-RXN [0]. anthranilate synthase (EC 4.1.3.27), encoded by KAI7841008.1 and KAI7843038.1. Closed in the default model.

Genes: KAI7841008.1, KAI7843038.1